Organism: Ramlibacter humi. Proteins placed by automatic annotation (unreviewed entries).

Sub-pathway: 2,5-dioxopentanoate from D-glucarate
Step 2 of 2: 5-dehydro-4-deoxyglucarate dehydratase (EC 4.2.1.41). Genes: kdgD (EZ216_18485, A0A4Z0BFZ3)
  5-dehydro-4-deoxy-D-glucarate + H(+) = 2,5-dioxopentanoate + CO2 + H2O [RHEA:24608]

Pathway: D-glucarate degradation (carbohydrate acid metabolism) in Ramlibacter humi.
